Cell wall organisation > cell wall proteins > expansin activities > alpha-class expansin
Aquilegia oxysepala, MapMan bin assignment (PLAZA 5.0)

Identifier: 21.4.2.1
Parent bin: Cell wall organisation > cell wall proteins > expansin activities

Genes assigned to this bin (16):
Aqoxy6G02101, Aqoxy1G02475, Aqoxy4G02392, Aqoxy3G04120, Aqoxy2G00700, Aqoxy2G00005, Aqoxy7G03506, Aqoxy3G03596, Aqoxy2G02214, Aqoxy6G02984, Aqoxy3G03434, Aqoxy195s008, Aqoxy5G03950, Aqoxy2G02394, Aqoxy1G00929, Aqoxy1G01088
